Pathway: Ribosome - Burkholderia semiarida
KEGG pathway bser03010
Organism: Burkholderia semiarida (Prokaryotes > Bacteria > Betaproteobacteria > Burkholderia)
Projected from a reference pathway through KEGG orthologs, so not all of it need apply to this organism.
Only part of this genome's gene assignments is listed here.
Class: Genetic Information Processing > Translation

Genes:
  rplA (R0290_01245): large subunit ribosomal protein L1 [K02863]
  rplJ (R0290_01240): large subunit ribosomal protein L10 [K02864]
  rplK (R0290_01250): large subunit ribosomal protein L11 [K02867]
  rplN (R0290_01140): large subunit ribosomal protein L14 [K02874]
  rplO (R0290_01095): large subunit ribosomal protein L15 [K02876]
  rplP (R0290_01155): large subunit ribosomal protein L16 [K02878]
  rplQ (R0290_01055): large subunit ribosomal protein L17 [K02879]
  rplR (R0290_01110): large subunit ribosomal protein L18 [K02881]
  rplB (R0290_01175): large subunit ribosomal protein L2 [K02886]
  rplT (R0290_07215): large subunit ribosomal protein L20 [K02887]
  rplU (R0290_02755): large subunit ribosomal protein L21 [K02888]
  rplV (R0290_01165): large subunit ribosomal protein L22 [K02890]
  rplW (R0290_01180): large subunit ribosomal protein L23 [K02892]
  rplX (R0290_01135): large subunit ribosomal protein L24 [K02895]
  rpmA (R0290_02760): large subunit ribosomal protein L27 [K02899]
  rpmB (R0290_12840): large subunit ribosomal protein L28 [K02902]
  rpmC (R0290_01150): large subunit ribosomal protein L29 [K02904]
  rplC (R0290_01190): large subunit ribosomal protein L3 [K02906]
  rpmD (R0290_01100): large subunit ribosomal protein L30 [K02907]
  R0290_09230: type B 50S ribosomal protein L31 [K02909]
  rpmF (R0290_05405): large subunit ribosomal protein L32 [K02911]
  rpmG (R0290_12845): large subunit ribosomal protein L33 [K02913]
  rpmH (R0290_16400): large subunit ribosomal protein L34 [K02914]
  rpmI (R0290_07210): large subunit ribosomal protein L35 [K02916]
  rpmJ (R0290_01080): large subunit ribosomal protein L36 [K02919]
  rplE (R0290_01130): large subunit ribosomal protein L5 [K02931]
  rplL (R0290_01235): large subunit ribosomal protein L7/L12 [K02935]
  rplI (R0290_09420): large subunit ribosomal protein L9 [K02939]
  rpsA (R0290_05035): small subunit ribosomal protein S1 [K02945]
  rpsK (R0290_01070): small subunit ribosomal protein S11 [K02948]
  rpsL (R0290_01215): small subunit ribosomal protein S12 [K02950]
  rpsM (R0290_01075): small subunit ribosomal protein S13 [K02952]
  rpsN (R0290_01125): small subunit ribosomal protein S14 [K02954]
  rpsO (R0290_11650): small subunit ribosomal protein S15 [K02956]
  rpsP (R0290_05145): small subunit ribosomal protein S16 [K02959]
  rpsQ (R0290_01145): small subunit ribosomal protein S17 [K02961]
  rpsR (R0290_09425): small subunit ribosomal protein S18 [K02963]
  rpsS (R0290_01170): small subunit ribosomal protein S19 [K02965]
  rpsB (R0290_10280): small subunit ribosomal protein S2 [K02967]
  rpsU (R0290_01780): small subunit ribosomal protein S21 [K02970]
  rpsU (R0290_24230): small subunit ribosomal protein S21 [K02970]
  rpsU (R0290_31220): small subunit ribosomal protein S21 [K02970]
  rpsC (R0290_01160): small subunit ribosomal protein S3 [K02982]
  rpsD (R0290_01065): small subunit ribosomal protein S4 [K02986]
  rpsE (R0290_01105): small subunit ribosomal protein S5 [K02988]
  rpsF (R0290_09435): small subunit ribosomal protein S6 [K02990]
  rpsG (R0290_01210): small subunit ribosomal protein S7 [K02992]
  rpsH (R0290_01120): small subunit ribosomal protein S8 [K02994]
  rpsI (R0290_03250): small subunit ribosomal protein S9 [K02996]
